Organism: Ureibacillus antri. Proteins placed by automatic annotation (unreviewed entries).

Sub-pathway: L-glutamate from L-proline
Step 1 of 2: proline dehydrogenase (EC 1.5.5.2). Genes: EK386_07480 (A0A3S0P6I7), EK386_11460 (A0A432LB80)
  L-proline + a quinone = (S)-1-pyrroline-5-carboxylate + a quinol + H(+) [RHEA:23784]
Step 2 of 2: L-glutamate gamma-semialdehyde dehydrogenase (EC 1.2.1.88). Genes: pruA (EK386_11170, A0A3S0R5Y0), pruA (EK386_07490, A0A3S0RWA4)
  L-glutamate 5-semialdehyde + NAD(+) + H2O = L-glutamate + NADH + 2 H(+) [RHEA:30235]

Pathway: L-proline degradation into L-glutamate (amino-acid degradation) in Ureibacillus antri.
